Glycine, serine and threonine metabolism in Candidatus Desulforudis audaxviator MP104C
Subsystem of KBase model GCF_000018425.1, a genome-scale metabolic model of Candidatus Desulforudis audaxviator MP104C. It holds 12 reactions and 12 genes.
The model file names no subsystems; reactions are grouped by the subsystem or pathway that their identifiers have in BiGG, VMH, KEGG or MetaCyc, so a group may be only a fragment of its pathway.

1. ATP:L-aspartate 4-phosphotransferase, EC 2.7.2.4
   ATP + L-Aspartate ⇌ ADP + 4-Phospho-L-aspartate  (cytosol)
   Genes: DAUD_RS05415

2. L-Aspartate-4-semialdehyde:NADP+ oxidoreductase (phosphorylating), EC 1.2.1.11
   NADPH + H+ + 4-Phospho-L-aspartate → NADP + Phosphate + L-Aspartate4-semialdehyde  (cytosol)
   Genes: DAUD_RS04760

3. L-Homoserine:NAD+ oxidoreductase, EC 1.1.1.3
   NAD + L-Homoserine ⇌ NADH + H+ + L-Aspartate4-semialdehyde  (cytosol)
   Genes: DAUD_RS05405

4. L-Homoserine:NADP+ oxidoreductase, EC 1.1.1.3
   NADP + L-Homoserine ⇌ NADPH + H+ + L-Aspartate4-semialdehyde  (cytosol)
   Genes: DAUD_RS05405

5. 5,10-Methylenetetrahydrofolate:glycine hydroxymethyltransferase, EC 2.1.2.1
   H2O + Glycine + 5-10-Methylenetetrahydrofolate ⇌ L-Serine + Tetrahydrofolate  (cytosol)
   Genes: DAUD_RS10890

6. L-serine hydro-lyase [adding 1-C-(indol-3-yl)glycerol 3-phosphate; L-tryptophan and glyceraldehyde-3-phosphate-forming], EC 4.2.1.20
   L-Serine + Indoleglycerol phosphate → H2O + L-Tryptophan + Glyceraldehyde3-phosphate  (cytosol)
   Genes: DAUD_RS05980 and DAUD_RS05985

7. ATP:L-homoserine O-phosphotransferase, EC 2.7.1.39
   ATP + L-Homoserine ⇌ ADP + H+ + O-Phospho-L-homoserine  (cytosol)
   Genes: DAUD_RS05410

8. O-phospho-L-homoserine phosphate-lyase (adding water;L-threonine-forming), EC 4.2.3.1, 4.2.99.2
   H2O + O-Phospho-L-homoserine → Phosphate + L-Threonine  (cytosol)
   Genes: DAUD_RS01480

9. L-threonine ammonia-lyase (2-oxobutanoate-forming), EC 4.3.1.19
   L-Threonine → NH3 + 2-Oxobutyrate  (cytosol)
   Genes: DAUD_RS00370

10. 3-Phospho-D-glycerate:NAD+ 2-oxidoreductase, EC 1.1.1.95
   NAD + 3-Phosphoglycerate ⇌ NADH + H+ + 3-Phosphonooxypyruvate  (cytosol)
   Genes: DAUD_RS00060

11. 3-Phosphoserine:2-oxoglutarate aminotransferase, EC 2.6.1.52
   L-Glutamate + 3-Phosphonooxypyruvate → 2-Oxoglutarate + phosphoserine  (cytosol)

12. O-phospho-L-serine phosphohydrolase, EC 3.1.3.3
   H2O + phosphoserine → Phosphate + L-Serine  (cytosol)
   Genes: DAUD_RS03515 or DAUD_RS04150